# Toll and Imd signaling pathway - Anopheles stephensi (Asian malaria mosquito)
KEGG pathway aste04624
Organism: Anopheles stephensi (Asian malaria mosquito) (Eukaryotes > Animals > Insects > Diptera)
Genes are placed on KEGG's reference pathway by orthology. The organism may not use every step.
Class: Organismal Systems > Immune system

Interactions and regulation (reference wiring, genes placed by orthology)
  Key: -> activation, -| inhibition, => induced expression, =| repressed expression, --- binding, -+- dissociation, ..> indirect effect, -/- lost interaction, ... state change.
  118509510 [PGRP]/118509511 [PGRP]/118511316 [PGRP] -> 118507719 [MODSP]
  118509510 [PGRP]/118509511 [PGRP]/118511316 [PGRP] --- GNBP1
  GNBP1 -> 118507719 [MODSP]
  spz5 -> Toll-6 group (Toll-6, Tollo, Toll-7, 118504199 [TL], 118507143 [TL], 118508245 [TL])
  Toll-6 group -> Myd88
  118505444 [IRAK4] --- Myd88; pll
  pll -> cact (phosphorylation)
  cact --- dl
  slmb -> cact (ubiquitination)
  dl -> 118504847 [DEF]; 118508176 [CEC]/118508181 [CEC]/118509864 [CEC]
  Duox -> Hydrogen peroxide
  118509363 [PGRP-LA]/118512868 [PGRP-LD] -> 118509355 [PGRP-LC]
  118509355 [PGRP-LC] -> imd
  imd -> Tak1
  Tak1 -> 118506654 [MAP2K7]; key (phosphorylation)
  Tak1 --- Tab2
  118506654 [MAP2K7] -> bsk/118510751 [JNK] (phosphorylation)
  key --- IKKbeta
  IKKbeta -> Rel (phosphorylation)
  Mekk1 -> lic (phosphorylation)
  lic -> 118504036 [P38] (phosphorylation)
  118504036 [P38] -> Atf-2 (phosphorylation)
  eff --- Uev1A
  Uev1A --- 118509354 [UBE2N]
  118505920 [CASP8] -> imd
  118505920 [CASP8] --- Fadd
  Fadd --- imd
  casp -| Rel
  Rel -> PGRP-LB; 118508176 [CEC]/118508181 [CEC]/118509864 [CEC]

Genes
  GNBP1 (118512636): gram-negative bacteria-binding protein 1 [K20697]
  118509510: peptidoglycan-recognition protein SC2-like [K01446]
  118509511: peptidoglycan-recognition protein SC2-like [K01446]
  118511316: peptidoglycan-recognition protein 2-like [K01446]
  118507719: modular serine protease-like isoform X1 [K20674; EC 3.4.21.-]
  118506135: uncharacterized protein LOC118506135 [K20675]
  118516782: serine protease persephone-like isoform X1 [K20671; EC 3.4.21.-]
  118516919: serine protease persephone-like [K20671; EC 3.4.21.-]
  spz5 (118510263): protein spaetzle 5 isoform X1 [K20694]
  Toll-6 (118503336): toll-like receptor 6 [K18809]
  Tollo (118503337): toll-like receptor Tollo [K18809]
  118504199: uncharacterized protein LOC118504199 [K18809]
  Toll-7 (118505352): toll-like receptor 7 [K18809]
  118507143: toll-like receptor Tollo [K18809]
  118508245: toll-like receptor Tollo [K18809]
  Myd88 (118512000): myeloid differentiation primary response protein MyD88 [K04729]
  118505444: proline-rich receptor-like protein kinase PERK2 [K04733; EC 2.7.11.1]
  pll (118504495): serine/threonine-protein kinase pelle [K04730; EC 2.7.11.1]
  cact (118514049): NF-kappa-B inhibitor cactus [K04734]
  dl (118510697): transcription factor p65 isoform X1 [K09254]
  slmb (118506576): beta-TrCP [K03362]
  118504847: defensin [K20668]
  118508176: cecropin-C [K20696]
  118508181: cecropin-A [K20696]
  118509864: cecropin-B1-like [K20696]
  PGRP-LB (118507956): peptidoglycan-recognition protein LB [K24076; EC 3.5.1.28]
  118509363: uncharacterized protein LOC118509363 [K24092]
  118512868: peptidoglycan-recognition protein LF-like isoform X1 [K24093]
  118509355: peptidoglycan-recognition protein LC-like isoform X1 [K24075]
  eff (118502732): ubiquitin-conjugating enzyme E2-17 kDa [K06689; EC 2.3.2.23]
  Uev1A (118514244): ubiquitin-conjugating enzyme E2 variant 2 [K10704]
  118509354: ubiquitin-conjugating enzyme E2 N [K10580; EC 2.3.2.23]
  imd (118511847): protein immune deficiency isoform X1 [K20699]
  Fadd (118510269): fas-associated death domain protein [K02373]
  118505920: caspase-8 [K04398; EC 3.4.22.61]
  Tak1 (118504484): mitogen-activated protein kinase kinase kinase 7 isoform X1 [K04427; EC 2.7.11.25]
  Tab2 (118503629): uncharacterized protein LOC118503629 [K04404]
  Mekk1 (118502835): mitogen-activated protein kinase kinase kinase 4 isoform X1 [K04428; EC 2.7.11.25]
  lic (118504146): dual specificity mitogen-activated protein kinase kinase 6 [K04432; EC 2.7.12.2]
  118504036: mitogen-activated protein kinase p38b-like isoform X1 [K04441; EC 2.7.11.24]
  Atf-2 (118512600): cyclic AMP-dependent transcription factor ATF-7 [K04450]
  Duox (118512226): dual oxidase [K13411; EC 1.6.3.1, 1.11.1.-]
  118506654: dual specificity mitogen-activated protein kinase kinase hemipterous-like isoform X1 [K04431; EC 2.7.12.2]
  bsk (118510750): stress-activated protein kinase JNK isoform X1 [K04440; EC 2.7.11.24]
  118510751: stress-activated protein kinase JNK-like isoform X1 [K04440; EC 2.7.11.24]
  118509558: transcription factor AP-1-like [K04448]
  118516416: transcription factor AP-1-like [K04448]
  kay (118504772): transcription factor kayak isoform X1 [K09031]
  key (118513093): NF-kappa-B essential modulator [K20700]
  IKKbeta (118512528): inhibitor of nuclear factor kappa-B kinase subunit beta [K07209; EC 2.7.11.10]
  118506675: ankyrin-2 isoform X1 [K09255]
  118509040: ankyrin-3 isoform X1 [K09255]
  Rel (118509807): nuclear factor NF-kappa-B p110 subunit isoform X1 [K02580]
  casp (118509661): FAS-associated factor 1 [K20703]
